A KEGG organism pathway
Organism: Streptococcus parapneumoniae (Prokaryotes > Bacteria > Bacilli > Streptococcus)
The steps and any description are KEGG's general ones. This genome's genes are matched to them by orthology.
Only part of this genome's gene assignments is listed here.

Reaction sequence 1 (genes listed for only part of it)
1) Chorismate => Anthranilate. Reaction R00985 or R00986.
2) Anthranilate <=> N-(5-Phospho-D-ribosyl)anthranilate. Reaction R01073.
3) N-(5-Phospho-D-ribosyl)anthranilate <=> 1-(2-Carboxyphenylamino)-1-deoxy-D-ribulose 5-phosphate (R03509, EC 5.3.1.24). Catalysed by phosphoribosylanthranilate isomerase: trpF (SP4011_04290).
4) 1-(2-Carboxyphenylamino)-1-deoxy-D-ribulose 5-phosphate <=> Indoleglycerol phosphate. 1-(2-Carboxyphenylamino)-1-deoxy-D-ribulose 5-phosphate <=> Indoleglycerol phosphate + CO2 + H2O (R03508, EC 4.1.1.48). Catalysed by indole-3-glycerol phosphate synthase: trpC (SP4011_04280).
5) Indoleglycerol phosphate <=> L-Tryptophan. L-Serine + Indoleglycerol phosphate <=> L-Tryptophan + D-Glyceraldehyde 3-phosphate + H2O (R02722, EC 4.2.1.20). Catalysed by tryptophan synthase alpha chain: trpA (SP4011_04310).

Reaction sequence 2 (genes listed for only part of it)
1) Phosphoenolpyruvate + D-Erythrose 4-phosphate => 2-Dehydro-3-deoxy-D-arabino-heptonate 7-phosphate. Phosphoenolpyruvate + D-Erythrose 4-phosphate + H2O <=> 2-Dehydro-3-deoxy-D-arabino-heptonate 7-phosphate + Orthophosphate (R01826, EC 2.5.1.54). Catalysed by 3-deoxy-7-phosphoheptulonate synthase: aroG (SP4011_05270), aroF (SP4011_05280).
2) 2-Dehydro-3-deoxy-D-arabino-heptonate 7-phosphate => 3-Dehydroquinate. 2-Dehydro-3-deoxy-D-arabino-heptonate 7-phosphate <=> 3-Dehydroquinate + Orthophosphate (R03083, EC 4.2.3.4). Catalysed by 3-dehydroquinate synthase: aroB (SP4011_08300).
3) 3-Dehydroquinate <=> 3-Dehydroshikimate. 3-Dehydroquinate <=> 3-Dehydroshikimate + H2O (R03084, EC 4.2.1.10). Catalysed by 3-dehydroquinate dehydratase I: aroD (SP4011_08280).
4) 3-Dehydroshikimate <=> Shikimate. Reaction R02413.
5) Shikimate => Shikimate 3-phosphate. ATP + Shikimate <=> ADP + Shikimate 3-phosphate (R02412, EC 2.7.1.71). Catalysed by shikimate kinase: aroK (SP4011_08350).
6) Shikimate 3-phosphate <=> 5-O-(1-Carboxyvinyl)-3-phosphoshikimate. Phosphoenolpyruvate + Shikimate 3-phosphate <=> Orthophosphate + 5-O-(1-Carboxyvinyl)-3-phosphoshikimate (R03460, EC 2.5.1.19). Catalysed by 3-phosphoshikimate 1-carboxyvinyltransferase: aroA (SP4011_08340).
7) 5-O-(1-Carboxyvinyl)-3-phosphoshikimate => Chorismate. 5-O-(1-Carboxyvinyl)-3-phosphoshikimate <=> Chorismate + Orthophosphate (R01714, EC 4.2.3.5). Catalysed by chorismate synthase: aroC (SP4011_08310).

Further reactions
- Prephenate => Phenylpyruvate. Prephenate <=> Phenylpyruvate + H2O + CO2 (R01373, EC 4.2.1.51). Catalysed by prephenate dehydratase: pheA (SP4011_08360).
- Prephenate <=> 3-(4-Hydroxyphenyl)pyruvate. Prephenate + NAD+ <=> 3-(4-Hydroxyphenyl)pyruvate + CO2 + NADH + H+ (R01728, EC 1.3.1.12). Catalysed by prephenate dehydrogenase: tyrA (SP4011_08320).
- L-Arogenate => L-Phenylalanine. L-Arogenate <=> L-Phenylalanine + H2O + CO2 (R00691, EC 4.2.1.51). Catalysed by prephenate dehydratase: pheA.
- Indoleglycerol phosphate <=> Indole. Indoleglycerol phosphate <=> Indole + D-Glyceraldehyde 3-phosphate (R02340, EC 4.2.1.20). Catalysed by tryptophan synthase alpha chain: trpA.
- Indole => L-Tryptophan. L-Serine + Indole <=> L-Tryptophan + H2O (R00674, EC 4.2.1.20). Catalysed by tryptophan synthase alpha chain: trpA.

Name of this pathway: Phenylalanine, tyrosine and tryptophan biosynthesis - Streptococcus parapneumoniae
KEGG pathway spam00400
Class: Metabolism > Amino acid metabolism

Modules complete in this genome
- Tryptophan biosynthesis, chorismate => tryptophan (M00023)
